DUMP biosynthesis in Dufourea novaeangliae

Class: Pyrimidine metabolism. Proteins placed by automatic annotation (unreviewed entries).

Sub-pathway: dUMP from dCTP (dUTP route)
Step 2 of 2: dUTP diphosphatase (EC 3.6.1.23). Genes: WN55_08501 (A0A154P5B6)
  dUTP + H2O = dUMP + diphosphate + H(+) [RHEA:10248]
